Predicted complex ADAMTS13-ADAMTS18-B3GLCT-CFP
Organism: Homo sapiens
Complex Portal accession: CPX-25174

Components:
CFP (Properdin, UniProt P27918)
B3GLCT (Beta-1,3-glucosyltransferase, UniProt Q6Y288)
ADAMTS13 (A disintegrin and metalloproteinase with thrombospondin motifs 13, UniProt Q76LX8)
ADAMTS18 (A disintegrin and metalloproteinase with thrombospondin motifs 18, UniProt Q8TE60)

hu.MAP: huMAP3_14695.1
Evidence: machine learning method evidence used in automatic assertion (ECO:0008004)